UDP-alpha-D-glucuronate biosynthesis in Arenimonas metalli CF5-1

Class: Nucleotide-sugar biosynthesis. Proteins placed by automatic annotation (unreviewed entries).

Sub-pathway: UDP-alpha-D-glucuronate from UDP-alpha-D-glucose
Step 1 of 1: UDP-glucose 6-dehydrogenase (EC 1.1.1.22). Genes: N787_00695 (A0A091B7M2)
  UDP-alpha-D-glucose + 2 NAD(+) + H2O = UDP-alpha-D-glucuronate + 2 NADH + 3 H(+) [RHEA:23596]
